Vesicle trafficking > post-Golgi trafficking > vesicle tethering > TRAPP-II complex-specific components > plant-specific component TRIPP
Zoysia japonica ssp. nagirizaki, MapMan bin assignment (PLAZA 5.0)

Identifier: 22.3.4.6.5
Parent bin: Vesicle trafficking > post-Golgi trafficking > vesicle tethering > TRAPP-II complex-specific components

Genes assigned to this bin (1):
- Zjn_sc00010.1.g03640.1.sm.mkhc
